Pathway: Neuroactive ligand signaling - Zygosaccharomyces rouxii
KEGG pathway zro04082
Organism: Zygosaccharomyces rouxii (Eukaryotes > Fungi > Ascomycetes > Saccharomycetes)
Projected from a reference pathway through KEGG orthologs, so not all of it need apply to this organism.
Class: Environmental Information Processing > Signaling molecules and interaction

[Genes]
* ZYRO0F13310g: protein kinase
